L-methionine biosynthesis via de novo pathway in Drosophila guanche

Class: Amino-acid biosynthesis. Proteins placed by automatic annotation (unreviewed entries).

Other members. Genes: DGUA_6G012259 (A0A3B0JAR3)
